Organism: Microlunatus parietis. Proteins placed by automatic annotation (unreviewed entries).

Other members. Genes: BKA15_004314 (A0A7Y9IA99), BKA15_003402 (A0A7Y9LCQ3)

Pathway: glycosylphosphatidylinositol-anchor biosynthesis (glycolipid biosynthesis) in Microlunatus parietis.
